A KEGG organism pathway
Organism: Xanthomonas indica (Prokaryotes > Bacteria > other Gammaproteobacteria > Xanthomonas)
The steps and any description are KEGG's general ones. This genome's genes are matched to them by orthology.
Only part of this genome's gene assignments is listed here.

## Reaction sequence 1 (genes listed for only part of it)
(1) Pyruvate => (R)-2-Methylmalate. Reaction R07399.
(2) (R)-2-Methylmalate <=> 2-Methylmaleate. (R)-2-Methylmalate <=> 2-Methylmaleate + H2O (R03896, EC 4.2.1.35). Catalysed by 3-isopropylmalate/(R)-2-methylmalate dehydratase large subunit: leuC (Q7W82_18940); 3-isopropylmalate/(R)-2-methylmalate dehydratase small subunit: leuD (Q7W82_18950).
(3) 2-Methylmaleate <=> D-erythro-3-Methylmalate. 2-Methylmaleate + H2O <=> D-erythro-3-Methylmalate (R03898, EC 4.2.1.35). Catalysed by 3-isopropylmalate/(R)-2-methylmalate dehydratase large subunit: leuC; 3-isopropylmalate/(R)-2-methylmalate dehydratase small subunit: leuD.
(4) D-erythro-3-Methylmalate <=> 2-Oxobutanoate. 2-Oxobutanoate + CO2 + NADH + H+ <=> D-erythro-3-Methylmalate + NAD+ (R00994, EC 1.1.1.85). Catalysed by 3-isopropylmalate dehydrogenase: leuB (Q7W82_18955).

## Further reactions
  Pyruvate => (S)-2-Acetolactate. (S)-2-Acetolactate + CO2 <=> 2 Pyruvate (R00226, EC 2.2.1.6). Catalysed by acetolactate synthase I/II/III large subunit: ilvG (Q7W82_18920).
  Itaconate <=> Itaconyl-CoA. ATP + Itaconate + CoA <=> ADP + Orthophosphate + Itaconyl-CoA (R02404, EC 6.2.1.5). Catalysed by succinyl-CoA synthetase alpha subunit: sucD (Q7W82_17915); succinyl-CoA synthetase beta subunit: sucC (Q7W82_17920).

This pathway is C5-Branched dibasic acid metabolism - Xanthomonas indica.
KEGG pathway xin00660
Class: Metabolism > Carbohydrate metabolism
